Target: A6J3T7
Organism: Rattus norvegicus (translated from human by orthology)
Identifier: A6J3T7

Regulation collected from pathway and interaction resources:
A0A0G2JSI8 regulates transcription of A6J3T7 [HTRIdb; PMID 20610535]
Foxp3 regulates transcription of A6J3T7 [HTRIdb; PMID 20554955]